DNA replication in Hoylesella enoeca

Class: Genetic information processing. Proteins placed by automatic annotation (unreviewed entries).

Member: ribonucleoside-diphosphate reductase (EC 1.17.4.1). Genes: AS203_11390 (A0A0S2KNB4), AS203_11395 (A0A0S2KNK9)
  a 2'-deoxyribonucleoside 5'-diphosphate + [thioredoxin]-disulfide + H2O = a ribonucleoside 5'-diphosphate + [thioredoxin]-dithiol [RHEA:23252]
